Organism: Oropetium thomaeum
Source: MapMan bin assignment (PLAZA 5.0)

Genes assigned to this bin (69):
Ot_Chr3_g11851, Ot_Chr4_g01221, Ot_Chr7_g16716, Ot_Chr2_g06510, Ot_Chr1_g11181, Ot_Chr1_g19209, Ot_Chr2_g17458, Ot_Chr5_g03858, Ot_Chr2_g10810, Ot_Chr5_g03937, Ot_Chr2_gn32406, Ot_Chr3_gn34539, Ot_Chr7_g21997, Ot_Un91_g02141, Ot_Chr2_g17180, Ot_Un1_g16401, Ot_Chr3_g11694, Ot_Chr7_g10318, Ot_Chr4_g00843, Ot_Chr7_gn38109, Ot_Chr3_g09975, Ot_Chr7_g10327, Ot_Chr7_g21987, Ot_Chr9_g20422, Ot_Chr2_g05712,
Ot_Chr1_g19140, Ot_Chr5_g03520, Ot_Chr7_g22444, Ot_Chr7_g10247, Ot_Chr1_g04225, Ot_Chr2_gn32404, Ot_Chr2_g05857, Ot_Chr2_g05546, Ot_Chr6_g20763, Ot_Chr2_g16062, Ot_Chr2_g16171, Ot_Chr6_g08913, Ot_Chr7_g13529, Ot_Chr3_g12762, Ot_Chr3_g11930, Ot_Chr9_gn39819, Ot_Chr3_g11600, Ot_Chr3_g07293, Ot_Chr5_gn36235, Ot_Chr3_g22949, Ot_Chr9_g13847, Ot_Chr6_g12215, Ot_Chr2_gn33316, Ot_Chr5_g04050, Ot_Chr5_gn36149,
Ot_Chr9_g02386, Ot_Chr5_g15465, Ot_Chr1_g19211, Ot_Chr4_g01148, Ot_Chr2_g16158, Ot_Chr1_g09282, Ot_Chr3_g09904, Ot_Chr2_g16153, Ot_Chr2_gn33019, Ot_Chr3_g26338, Ot_Chr5_g04088, Ot_Chr1_gn31359, Ot_Chr4_g00316, Ot_Chr3_gn34395, Ot_Chr2_gn32415, Ot_Chr1_g19212, Ot_Chr3_g22864, Ot_Chr6_g02077, Ot_Chr5_g05131

MapMan bin: Protein homeostasis > proteolysis > aspartic-type peptidase activities > A1-class protease (Pepsin)
Identifier: 19.4.3.1
Parent bin: Protein homeostasis > proteolysis > aspartic-type peptidase activities
